A KEGG organism pathway
Organism: Myotis daubentonii (Daubenton's bat) (Eukaryotes > Animals > Mammals > Chiroptera)
The steps and any description are KEGG's general ones. This genome's genes are matched to them by orthology.

## Interactions and regulation (reference wiring, genes placed by orthology)
- AKT2 group (AKT2, AKT3, AKT1, 132234607 [AKT]) activates PDE3B.
- PDE3B inhibits 3',5'-Cyclic AMP.
- 3',5'-Cyclic AMP activates PRKACB/PRKACA.
- PRKACB/PRKACA activates CREB1 group (CREB1, ATF2, ATF4, CREB3, CREB3L4, CREB3L3, CREB3L1, CREB3L2, CREB5), ITPR1/ITPR2/ITPR3, PFKFB1 and the complex of PHKB group (PHKB, PHKA2, PHKA1, PHKG2, PHKG1) + CALM2 group (CALM2, CALML5, CALM3, CALM1, CALML6, CALML4, 132211419 [CALM], 132215294 [CALM], 132231104 [CALM]) by phosphorylation.
- PRKACB/PRKACA inhibits SIK2, GYS1/GYS2 and PKM by phosphorylation.
- PRKACB/PRKACA indirectly activates PPP4R3B group (PPP4R3B, PPP4R3A, PPP4C, 132223697 [SMEK], 132242641 [SMEK], 132239595 [PPP4C]) and PRKAA2 group (PRKAA2, PRKAA1, PRKAB2, PRKAB1, PRKAG1, PRKAG3, PRKAG2).
- CREB1 group changes state to CREB1 group.
- PPP4R3B group inhibits CRTC2 by dephosphorylation.
- CRTC2 changes state to CRTC2.
- SIK2 inhibits CRTC2 by phosphorylation.
- PRKAA2 group inhibits ACACA/ACACB by phosphorylation.
- The complex of PHKB group + CALM2 group activates PYGL/PYGB/PYGM by phosphorylation.
- The complex of CREB1 group + CRTC2 + EP300/CREBBP induces expression of PPARGC1A, SIK1, G6PC1/G6PC3/G6PC2, PCK1/PCK2 and CPT1A/CPT1B/CPT1C.
- PPARGC1A changes state to PPARGC1A.
- SIK1 inhibits CRTC2 by phosphorylation.
- GCG/132238007 [GCG] activates GCGR.
- GCGR activates 132239194 [GNAS]/132239196 [GNAS]/132240130 [GNAS] and 132212019 [GNAQ].
- 132212019 [GNAQ] activates PLCB2 group (PLCB2, PLCB4, PLCB1, PLCB3).
- PLCB2 group activates D-myo-Inositol 1,4,5-trisphosphate.
- D-myo-Inositol 1,4,5-trisphosphate activates ITPR1/ITPR2/ITPR3.
- 132239194 [GNAS]/132239196 [GNAS]/132240130 [GNAS] activates ADCY2.
- ADCY2 activates 3',5'-Cyclic AMP.
- Calcium cation activates CAMK2B group (CAMK2B, CAMK2G, CAMK2D, CAMK2A) and PPP3CB group (PPP3CB, PPP3CA, PPP3CC, PPP3R2, PPP3R1).
- PPP3CB group activates CRTC2 by dephosphorylation.
- CAMK2B group indirectly activates FOXO1 by phosphorylation.
- FOXO1 changes state to FOXO1.
- The complex of PPARGC1A + PPARA induces expression of G6PC1/G6PC3/G6PC2, PCK1/PCK2 and CPT1A/CPT1B/CPT1C.
- The complex of PPARGC1A + FOXO1 induces expression of G6PC1/G6PC3/G6PC2, PCK1/PCK2 and CPT1A/CPT1B/CPT1C.
- Malonyl-CoA inhibits CPT1A/CPT1B/CPT1C.
- PRMT1 activates FOXO1.
- beta-D-Fructose 2,6-bisphosphate activates PFKP/PFKM/PFKL.
- beta-D-Fructose 2,6-bisphosphate inhibits FBP1/FBP2.

## Genes
- LDHB (132227366): L-lactate dehydrogenase B chain [K00016; EC 1.1.1.27]
- LDHA (132241040): L-lactate dehydrogenase A chain [K00016; EC 1.1.1.27]
- PDHA1 (132224485): pyruvate dehydrogenase E1 component subunit alpha [K00161; EC 1.2.4.1]
- PDHA2 (132227068): pyruvate dehydrogenase E1 component subunit alpha [K00161; EC 1.2.4.1]
- PDHB (132215247): pyruvate dehydrogenase E1 component subunit beta [K00162; EC 1.2.4.1]
- PYGL (132234795): glycogen phosphorylase [K00688; EC 2.4.1.1]
- PYGB (132239283): glycogen phosphorylase [K00688; EC 2.4.1.1]
- PYGM (132241460): glycogen phosphorylase [K00688; EC 2.4.1.1]
- GYS1 (132216621): (RefSeq) glycogen [starch] synthase, muscle isoform X1 [K00693; EC 2.4.1.11]
- GYS2 (132227365): (RefSeq) glycogen [starch] synthase, liver [K00693; EC 2.4.1.11]
- PFKP (132215207): (RefSeq) ATP-dependent 6-phosphofructokinase, platelet type isoform X1 [K00850; EC 2.7.1.11]
- PFKM (132227507): (RefSeq) ATP-dependent 6-phosphofructokinase, muscle type [K00850; EC 2.7.1.11]
- PFKL (132229934): (RefSeq) ATP-dependent 6-phosphofructokinase, liver type [K00850; EC 2.7.1.11]
- PHKG2 (132232732): phosphorylase kinase gamma subunit [K00871; EC 2.7.11.19]
- PHKG1 (132233146): phosphorylase kinase gamma subunit [K00871; EC 2.7.11.19]
- PKM (132212429): pyruvate kinase [K00873; EC 2.7.1.40]
- G6PC1 (132218687): glucose-6-phosphatase [K01084; EC 3.1.3.9]
- G6PC3 (132218719): glucose-6-phosphatase [K01084; EC 3.1.3.9]
- G6PC2 (132238566): glucose-6-phosphatase [K01084; EC 3.1.3.9]
- PCK1 (132239208): phosphoenolpyruvate carboxykinase (GTP) [K01596; EC 4.1.1.32]
- PCK2 (132240813): phosphoenolpyruvate carboxykinase (GTP) [K01596; EC 4.1.1.32]
- PGAM2 (132211247): 2,3-bisphosphoglycerate-dependent phosphoglycerate mutase [K01834; EC 5.4.2.11]
- PGAM1 (132214195): 2,3-bisphosphoglycerate-dependent phosphoglycerate mutase [K01834; EC 5.4.2.11]
- 132240068: 2,3-bisphosphoglycerate-dependent phosphoglycerate mutase [K01834; EC 5.4.2.11]
- ACACB (132221987): acetyl-CoA carboxylase / biotin carboxylase 2 [K01946; EC 6.4.1.2, 6.3.4.14, 2.1.3.15]
- 132211419: calmodulin [K02183]
- CALM2 (132213391): calmodulin-2 [K02183]
- CALML5 (132215288): calmodulin-like protein 5 [K02183]
- 132215294: calmodulin [K02183]
- CALM3 (132216698): calmodulin-3 [K02183]
- CALM1 (132230575): calmodulin-1 [K02183]
- 132231104: calmodulin [K02183]
- CALML6 (132231779): calmodulin-like protein 6 [K02183]
- CALML4 (132235203): calmodulin-like protein 4 isoform X1 [K02183]
- FBP1 (132211821): fructose-1,6-bisphosphatase I [K03841; EC 3.1.3.11]
- FBP2 (132212723): fructose-1,6-bisphosphatase I [K03841; EC 3.1.3.11]
- PRKACB (132230901): cAMP-dependent protein kinase catalytic subunit beta isoform X1 [K04345; EC 2.7.11.11]
- PRKACA (132234959): cAMP-dependent protein kinase catalytic subunit alpha [K04345; EC 2.7.11.11]
- PPP3CB (132214826): serine/threonine-protein phosphatase 2B catalytic subunit beta isoform isoform X1 [K04348; EC 3.1.3.16]
- PPP3CA (132215747): protein phosphatase 3 catalytic subunit alpha isoform X1 [K04348; EC 3.1.3.16]
- PPP3CC (132234728): serine/threonine-protein phosphatase 2B catalytic subunit gamma isoform isoform X1 [K04348; EC 3.1.3.16]
- ATF4 (132226928): cyclic AMP-dependent transcription factor ATF-4 [K04374]
- ATF2 (132238509): cyclic AMP-dependent transcription factor ATF-2 isoform X1 [K04450]
- AKT2 (132216889): RAC-beta serine/threonine-protein kinase [K04456; EC 2.7.11.1]
- AKT3 (132222407): RAC-gamma serine/threonine-protein kinase isoform X1 [K04456; EC 2.7.11.1]
- AKT1 (132228444): LOW QUALITY PROTEIN: RAC-alpha serine/threonine-protein kinase [K04456; EC 2.7.11.1]
- 132234607: RAC serine/threonine-protein kinase [K04456; EC 2.7.11.1]
- EP300 (132226911): histone acetyltransferase p300 isoform X1 [K04498; EC 2.3.1.48]
- CREBBP (132233019): CREB-binding protein isoform X1 [K04498; EC 2.3.1.48]
- CAMK2B (132211241): calcium/calmodulin-dependent protein kinase (CaM kinase) II [K04515; EC 2.7.11.17]
- CAMK2G (132214811): calcium/calmodulin-dependent protein kinase (CaM kinase) II [K04515; EC 2.7.11.17]
- CAMK2D (132234551): calcium/calmodulin-dependent protein kinase (CaM kinase) II [K04515; EC 2.7.11.17]
- CAMK2A (132235849): calcium/calmodulin-dependent protein kinase (CaM kinase) II [K04515; EC 2.7.11.17]
- GCGR (132219337): glucagon receptor [K04583]
- 132239194: guanine nucleotide-binding protein G(s) subunit alpha [K04632]
- 132239196: guanine nucleotide-binding protein G(s) subunit alpha [K04632]
- 132240130: guanine nucleotide-binding protein G(s) subunit alpha [K04632]
- 132212019: guanine nucleotide-binding protein G(q) subunit alpha [K04634]
- ITPR1 (132215779): inositol 1,4,5-trisphosphate receptor type 1 isoform X1 [K04958]
- ITPR2 (132227391): inositol 1,4,5-trisphosphate receptor type 2 isoform X1 [K04959]
- ITPR3 (132237456): inositol 1,4,5-trisphosphate receptor type 3 [K04960]
- GCG (132237978): glucagon [K05259]
- 132238007: glucagon [K05259]
- PLCB2 (132239051): 1-phosphatidylinositol 4,5-bisphosphate phosphodiesterase beta-2 [K05858; EC 3.1.4.11]
- PLCB4 (132239361): 1-phosphatidylinositol 4,5-bisphosphate phosphodiesterase beta-4 isoform X1 [K05858; EC 3.1.4.11]
- PLCB1 (132239363): 1-phosphatidylinositol 4,5-bisphosphate phosphodiesterase beta-1 isoform X1 [K05858; EC 3.1.4.11]
- PLCB3 (132241471): 1-phosphatidylinositol 4,5-bisphosphate phosphodiesterase beta-3 [K05858; EC 3.1.4.11]
- CREB1 (132238165): cyclic AMP-responsive element-binding protein 1 isoform X1 [K05870]
- PPP3R2 (132212793): calcineurin subunit B type 2 [K06268]
- PPP3R1 (132213277): calcineurin subunit B type 1 isoform X1 [K06268]
- PHKB (132217617): phosphorylase kinase alpha/beta subunit [K07190]
- PHKA2 (132223321): phosphorylase kinase alpha/beta subunit [K07190]
- PHKA1 (132224174): phosphorylase kinase alpha/beta subunit [K07190]
- PRKAA2 (132231023): 5'-AMP-activated protein kinase, catalytic alpha subunit [K07198; EC 2.7.11.31]
- PRKAA1 (132233733): 5'-AMP-activated protein kinase, catalytic alpha subunit [K07198; EC 2.7.11.31]
- PRKAB2 (132220925): 5'-AMP-activated protein kinase, regulatory beta subunit [K07199]
- PRKAB1 (132221941): 5'-AMP-activated protein kinase, regulatory beta subunit [K07199]
- PRKAG1 (132227537): 5'-AMP-activated protein kinase, regulatory gamma subunit [K07200]
- PRKAG3 (132238243): 5'-AMP-activated protein kinase, regulatory gamma subunit [K07200]
- PRKAG2 (132242601): 5'-AMP-activated protein kinase, regulatory gamma subunit [K07200]
- FOXO1 (132228314): forkhead box protein O1 [K07201]
- PPARGC1A (132220784): alpha peroxisome proliferator-activated receptor gamma coactivator 1-alpha [K07202]
- PPARA (132226872): peroxisome proliferator-activated receptor alpha [K07294]
- SLC2A1 (132231166): solute carrier family 2, facilitated glucose transporter member 1 isoform X1 [K07299]
- SLC2A2 (132230104): MFS transporter, SP family, solute carrier family 2 (facilitated glucose transporter), member 2 [K07593]
- ADCY2 (132233655): adenylate cyclase type 2 isoform X1 [K08042; EC 4.6.1.1]
- CPT1A (132241309): carnitine O-palmitoyltransferase 1, liver isoform [K08765; EC 2.3.1.21]
- CREB5 (132243073): cyclic AMP-responsive element-binding protein 5 [K09047]
- CREB3 (132212132): cyclic AMP-responsive element-binding protein 3 [K09048]
- CREB3L4 (132220968): cyclic AMP-responsive element-binding protein 3 [K09048]
- CREB3L3 (132235181): cyclic AMP-responsive element-binding protein 3 [K09048]
- CREB3L1 (132241220): cyclic AMP-responsive element-binding protein 3 [K09048]
- CREB3L2 (132242806): cyclic AMP-responsive element-binding protein 3 [K09048]
- ACACA (132218454): acetyl-CoA carboxylase / biotin carboxylase 1 [K11262; EC 6.4.1.2, 6.3.4.14, 2.1.3.15]
- SIRT1 (132214918): NAD-dependent protein deacetylase sirtuin 1 [K11411; EC 2.3.1.286]
- PRMT1 (132216209): type I protein arginine methyltransferase [K11434; EC 2.1.1.319]
- GCK (132211242): glucokinase [K12407; EC 2.7.1.2]
- PDE3B (132241001): cGMP-inhibited 3',5'-cyclic phosphodiesterase B [K13296; EC 3.1.4.17]
- PPP4C (132232784): serine/threonine-protein phosphatase 4 catalytic subunit [K15423; EC 3.1.3.16]
- 132239595: serine/threonine-protein phosphatase 4 catalytic subunit [K15423; EC 3.1.3.16]
- SIK2 (132240538): serine/threonine-protein kinase SIK2 [K16311; EC 2.7.11.1]
- CRTC2 (132220950): CREB-regulated transcription coactivator 2 [K16333]
- PPP4R3B (132213344): protein phosphatase 4 regulatory subunit 3 [K17491]
- 132223697: protein phosphatase 4 regulatory subunit 3 [K17491]
- PPP4R3A (132230351): protein phosphatase 4 regulatory subunit 3 [K17491]
- 132242641: protein phosphatase 4 regulatory subunit 3 [K17491]
- SIK1 (132229929): serine/threonine-protein kinase SIK1 [K19008; EC 2.7.11.1]
- PFKFB1 (132225203): 6-phosphofructo-2-kinase / fructose-2,6-biphosphatase 1 [K19028; EC 2.7.1.105, 3.1.3.46]
- CPT1B (132226830): carnitine O-palmitoyltransferase 1, muscle isoform [K19523; EC 2.3.1.21]
- CPT1C (132216184): carnitine O-palmitoyltransferase 1, brain isoform [K19524; EC 2.3.1.21]

Name of this pathway: Glucagon signaling pathway - Myotis daubentonii (Daubenton's bat)
KEGG pathway mdt04922
Class: Organismal Systems > Endocrine system
